Organism: Algoriphagus yeomjeoni. Proteins placed by automatic annotation (unreviewed entries).

Sub-pathway: D-glyceraldehyde 3-phosphate and beta-D-fructose 6-phosphate from D-ribose 5-phosphate and D-xylulose 5-phosphate (non-oxidative stage)
Step 2 of 3: transaldolase (EC 2.2.1.2). Genes: tal (LV83_02175, A0A327PKE0)
  D-sedoheptulose 7-phosphate + D-glyceraldehyde 3-phosphate = D-erythrose 4-phosphate + beta-D-fructose 6-phosphate [RHEA:17053]

Sub-pathway: D-ribulose 5-phosphate from D-glucose 6-phosphate (oxidative stage)
Step 1 of 3: glucose-6-phosphate dehydrogenase (NADP(+)) (EC 1.1.1.49); glucose-6-phosphate dehydrogenase [NAD(P)(+)] (EC 1.1.1.363). Genes: zwf (LV83_00447, A0A327PZT4)
  D-glucose 6-phosphate + NADP(+) = 6-phospho-D-glucono-1,5-lactone + NADPH + H(+) [RHEA:15841]
Step 2 of 3: 6-phosphogluconolactonase (EC 3.1.1.31). Genes: pgl (LV83_00446, A0A327PS56)
  6-phospho-D-glucono-1,5-lactone + H2O = 6-phospho-D-gluconate + H(+) [RHEA:12556]
Step 3 of 3: phosphogluconate dehydrogenase (NADP(+)-dependent, decarboxylating) (EC 1.1.1.44). Genes: LV83_00448 (A0A327PUP8)
  6-phospho-D-gluconate + NADP(+) = D-ribulose 5-phosphate + CO2 + NADPH [RHEA:10116]

Pathway: pentose phosphate pathway (carbohydrate degradation) in Algoriphagus yeomjeoni.
